Target: Ift70a1
Organism: Mus musculus (translated from human by orthology)
Evidence: text mining, prediction, high-throughput screens or automatic expansion of pathway diagrams; not curated as such by hand
Identifier: Q99J38
Protein name: Intraflagellar transport protein 70A1

Text-mined or predicted regulation:
Transcription factors without a cited paper, each regulates transcription of Ift70a1: Cebpa, Ctcf, E2f4, Egr1, Ets1, Fos, Hnf4a, Mitf [PAZAR, DoRothEA confidence D]; Foxj2 [ReMap, DoRothEA confidence D]